Pathway: Glyoxylate and dicarboxylate metabolism - Hymenobacter psoromatis
KEGG pathway hyp00630
Organism: Hymenobacter psoromatis (Prokaryotes > Bacteria > Bacteroidota > Hymenobacter)
Projected from a reference pathway through KEGG orthologs, so not all of it need apply to this organism.
Class: Metabolism > Carbohydrate metabolism

[Glyoxylate cycle (module M00012, partly present)]
(1) Acetyl-CoA + Oxaloacetate <=> Citrate. Citrate + CoA <=> Acetyl-CoA + H2O + Oxaloacetate (R00351, EC 2.3.3.1). Catalysed by citrate synthase: gltA (A0257_01235).
(2) Citrate <=> cis-Aconitate. Citrate <=> cis-Aconitate + H2O (R01325, EC 4.2.1.3). Catalysed by aconitate hydratase: A0257_00675.
(3) cis-Aconitate <=> Isocitrate. Isocitrate <=> cis-Aconitate + H2O (R01900, EC 4.2.1.3). Catalysed by aconitate hydratase: A0257_00675.
(4) Isocitrate => Glyoxylate. Reaction R00479. No gene is listed for this step.
(5) Acetyl-CoA + Glyoxylate => (S)-Malate. Reaction R00472 or R00473 then R10612. No gene is listed for this step.
(6) (S)-Malate <=> Oxaloacetate. (S)-Malate + NAD+ <=> Oxaloacetate + NADH + H+ (R00342, EC 1.1.1.37). Catalysed by malate dehydrogenase: A0257_02130.

[Propanoyl-CoA metabolism, propanoyl-CoA => succinyl-CoA (module M00741, partly present)]
(1) Propanoyl-CoA => (S)-Methylmalonyl-CoA. ATP + Propanoyl-CoA + HCO3- <=> ADP + Orthophosphate + (S)-Methylmalonyl-CoA (R01859, EC 6.4.1.3). Catalysed by propionyl-CoA carboxylase beta subunit: A0257_02240.
(2) (S)-Methylmalonyl-CoA => (R)-Methylmalonyl-CoA. (R)-Methylmalonyl-CoA <=> (S)-Methylmalonyl-CoA (R02765, EC 5.1.99.1). Catalysed by methylmalonyl-CoA/ethylmalonyl-CoA epimerase: A0257_06200.
(3) (R)-Methylmalonyl-CoA <=> Succinyl-CoA (R00833, EC 5.4.99.2). Catalysed by methylmalonyl-CoA mutase: A0257_03785, A0257_03790.

[Further reactions]
- Acetyl-CoA => Acetoacetyl-CoA. 2 Acetyl-CoA <=> CoA + Acetoacetyl-CoA (R00238, EC 2.3.1.9). Catalysed by acetyl-CoA C-acetyltransferase: A0257_06835.
- (2S)-Ethylmalonyl-CoA <=> (2R)-Ethylmalonyl-CoA (R09979, EC 5.1.99.1). Catalysed by methylmalonyl-CoA/ethylmalonyl-CoA epimerase: A0257_06200.
- Hydrogen peroxide => Oxygen. 2 Hydrogen peroxide <=> Oxygen + 2 H2O (R00009, EC 1.11.1.6). Catalysed by catalase: katE (A0257_04865).
- Glycine => L-Serine. 5,10-Methylenetetrahydrofolate + Glycine + H2O <=> Tetrahydrofolate + L-Serine (R00945, EC 2.1.2.1). Catalysed by glycine hydroxymethyltransferase: glyA (A0257_15325).
- Hydroxypyruvate => D-Glycerate. D-Glycerate + NAD+ <=> Hydroxypyruvate + NADH + H+ (R01388, EC 1.1.1.81). Catalysed by glyoxylate/hydroxypyruvate reductase: A0257_00805.
- Hydroxypyruvate => D-Glycerate. D-Glycerate + NADP+ <=> Hydroxypyruvate + NADPH + H+ (R01392, EC 1.1.1.79, 1.1.1.81). Catalysed by glyoxylate/hydroxypyruvate reductase: A0257_00805.
- Glycine => Ammonia. Glycine + Tetrahydrofolate + NAD+ <=> 5,10-Methylenetetrahydrofolate + Ammonia + CO2 + NADH + H+ (R01221, EC 1.4.1.27). Catalysed by glycine cleavage system P protein (glycine dehydrogenase): A0257_13535; dihydrolipoyl dehydrogenase: A0257_14440, A0257_05805; glycine cleavage system T protein (aminomethyltransferase): A0257_09650; glycine cleavage system H protein: A0257_18245.
- Glycolate <=> Glyoxylate. Glycolate + NADP+ <=> Glyoxylate + NADPH + H+ (R00465, EC 1.1.1.79). Catalysed by glyoxylate/hydroxypyruvate reductase: A0257_00805.
- L-Glutamate => L-Glutamine. ATP + L-Glutamate + Ammonia <=> ADP + Orthophosphate + L-Glutamine (R00253, EC 6.3.1.2). Catalysed by glutamine synthetase: A0257_03700.
- Hydroxypyruvate <=> 2-Hydroxy-3-oxopropanoate (R01394, EC 5.3.1.22). Catalysed by hydroxypyruvate isomerase: A0257_21595.
- Acetate => Acetyl-CoA. ATP + Acetate + CoA <=> AMP + Diphosphate + Acetyl-CoA (R00235, EC 6.2.1.1). Catalysed by acetyl-CoA synthetase: A0257_02425.
- 4-Hydroxy-2-oxoglutarate <=> Pyruvate + Glyoxylate (R00470, EC 4.1.3.42). Catalysed by 2-dehydro-3-deoxyphosphogluconate aldolase / (4S)-4-hydroxy-2-oxoglutarate aldolase: A0257_06980.
- N-Formylderivatives => Formate. L-Formylkynurenine + H2O <=> Formate + L-Kynurenine (R01959, EC 3.5.1.9). Catalysed by arylformamidase: A0257_20730.

[Compounds on the reference map, across all species]
Oxygen; CO2; Ammonia; Pyruvate; Acetyl-CoA; L-Glutamate; 2-Oxoglutarate; Hydrogen peroxide; Acetate; Oxaloacetate; Glycine; Succinate; Glyoxylate; Formate; L-Glutamine; L-Serine; Succinyl-CoA; Propanoyl-CoA; Glycerone phosphate; Butanoyl-CoA; (S)-Malate; Citrate; Glycolate; Hydroxypyruvate; 3-Phospho-D-glycerate; Oxalate; D-Glycerate; Glycolaldehyde; Isocitrate; Oxalyl-CoA; Acetoacetyl-CoA; cis-Aconitate; meso-Tartaric acid; 2-Phospho-D-glycerate; (S)-Methylmalonyl-CoA; Formyl-CoA; Crotonoyl-CoA; Pentanoyl-CoA; (R,R)-Tartaric acid; Dihydroxyfumarate; 2-Phosphoglycolate; 4-Hydroxy-2-oxoglutarate; 2-Hydroxy-3-oxopropanoate; D-Ribulose 1,5-bisphosphate; (R)-Methylmalonyl-CoA; Ethylene glycol; Mesaconate; 3-Ethylmalate; 3-Oxalomalate; 3-Propylmalate; Formyl phosphate; 2-Hydroxy-3-oxoadipate; 2-Hydroxy-3-oxosuccinate; trans-2,3-Epoxysuccinate; (R)-3-Hydroxybutanoyl-CoA; L-threo-3-Methylaspartate; L-Malyl-CoA; L-erythro-3-Methylmalyl-CoA; 2-Methylfumaryl-CoA; N-Formylderivatives; (2S)-Ethylmalonyl-CoA; (2S)-Methylsuccinyl-CoA; (2R)-Ethylmalonyl-CoA; D-Ribulose 1-phosphate

[Modules complete in this genome]
- Glycine cleavage system (M00621)

[Related pathways]
- Glycolysis / Gluconeogenesis; Citrate cycle (TCA cycle); Pentose phosphate pathway; Ascorbate and aldarate metabolism; Fatty acid degradation; Purine metabolism; Alanine, aspartate and glutamate metabolism; Glycine, serine and threonine metabolism; Pyruvate metabolism; Carbon fixation by Calvin cycle; Vitamin B6 metabolism; Nitrogen metabolism
